L-cysteine biosynthesis in Kribbella antibiotica

Class: Amino-acid biosynthesis. Proteins placed by automatic annotation (unreviewed entries).

Sub-pathway: L-cysteine from L-homocysteine and L-serine
Step 1 of 2: cystathionine beta-synthase (EC 4.2.1.22). Genes: E1263_17825 (A0A4R4ZJ54)
  L-homocysteine + L-serine = L,L-cystathionine + H2O [RHEA:10112]
